A KEGG organism pathway
Organism: Faucicola osloensis (Prokaryotes > Bacteria > other Gammaproteobacteria > Faucicola)
Genes are placed on KEGG's reference pathway by orthology. The organism may not use every step.

## Reactions
* di-trans,poly-cis-Undecaprenyl diphosphate => di-trans,poly-cis-Undecaprenyl phosphate. di-trans,poly-cis-Undecaprenyl diphosphate + H2O <=> di-trans,poly-cis-Undecaprenyl phosphate + Orthophosphate (R05627, EC 3.6.1.27). Catalysed by undecaprenyl-diphosphatase: AXE82_04115; undecaprenyl-diphosphatase: AXE82_00210.

## Compounds on the reference map, across all species
UDP-N-acetyl-alpha-D-glucosamine; Choline; D-Alanine; CDP-choline; Phosphatidylglycerol; CDP-glycerol; Choline phosphate; 1,2-Diacyl-sn-glycerol; CDP-ribitol; di-trans,poly-cis-Undecaprenyl diphosphate; UDP-2-acetamido-4-dehydro-2,6-dideoxyglucose; di-trans,poly-cis-Undecaprenyl phosphate; N-Acetyl-beta-D-mannosaminyl-(1->4)-N-acetyl-alpha-D-glucosaminyl-diphospho-ditrans,octacis-undecaprenol; UDP-D-glucose; UDP-D-galactose; UDP-N-acetyl-D-glucosamine; UDP-N-acetyl-D-galactosamine; UDP-N-acetyl-D-mannosamine; beta-GlcNAc-P-undecaprenol; N-Acetyl-alpha-D-glucosaminyl-diphospho-ditrans,octacis-undecaprenol; 4-O-[(2R)-1-Glycerophospho]-N-acetyl-beta-D-mannosaminyl-(1->4)-N-acetyl-alpha-D-glucosaminyl-diphospho-ditrans,octacis-undecaprenol; PolyGroP-WTA; alpha-Glycosylated WTA; Und-PP-GlcNAc-ManNAc-GroP-RboP; PolyRboP-WTA; beta-Glycosylated WTA; (Ala)1 (Glc)1 (GlcNAc)1 (Gro)1 (ManNAc)1 (Rib-ol)2 (*)1 (P)3 (PP-Und)1; (GlcNAc)1 (Gro)2 (ManNAc)1 (P)2 (PP-Und)1; (GlcNAc)1 (Gro)2 (ManNAc)1 (Rib-ol)1 (*)1 (P)3 (PP-Und)1; alpha-O-GlcNAcylated WTA; (Ala)1 (GlcNAc)2 (Gro)2 (ManNAc)1 (Rib-ol)1 (*)1 (P)3 (PP-Und)1; beta-O-GlcNAcylated WTA; (Ala)1 (GlcNAc)2 (Gro)2 (ManNAc)1 (Rib-ol)1 (*)1 (P)3 (PP-Und)1; (GlcNAc)2 (Gro)2 (ManNAc)1 (Rib-ol)1 (*)1 (P)3 (PP-Und)1; (Ala)1 (GlcNAc)2 (Gro)2 (ManNAc)1 (Rib-ol)1 (*)1 (P)3 (PP-Und)1; (Ala)1 (Glc)1 (GlcNAc)1 (Gro)2 (ManNAc)1 (*)1 (P)2 (PP-Und)1; beta-Glc-DAG; Glc2-DAG; GroP-Glc2DAG; Polyglycerolphosphate lipoteichoic acid; (DAG)1 (Glc)2 (GlcNAc)1 (Gro)2 (*)1 (P)2; (Ala)1 (DAG)1 (Glc)2 (GlcNAc)1 (Gro)2 (*)1 (P)2; alpha-Glc-DAG; GalGlc-DAG; GroP-Gal-Glc-DAG; Polyglycerolphosphate lipoteichoic acid; Und-P-Gal; (DAG)1 (Gal)2 (Glc)1 (Gro)2 (*)1 (P)2; (Ala)1 (DAG)1 (Gal)2 (Glc)1 (Gro)2 (*)1 (P)2; UDP-AATGal; (FucNAc4N)1 (PP-Und)1; (FucNAc4N)1 (Glc)1 (PP-Und)1; (FucNAc4N)1 (Glc)1 (Rib-ol)1 (P)1 (PP-Und)1; (FucNAc4N)1 (GalNAc)1 (Glc)1 (Rib-ol)1 (P)1 (PP-Und)1; (FucNAc4N)1 (GalNAc)2 (Glc)1 (Rib-ol)1 (P)1 (PP-Und)1; (Cho)1 (FucNAc4N)1 (GalNAc)2 (Glc)1 (Rib-ol)1 (P)2 (PP-Und)1; (Cho)2 (FucNAc4N)1 (GalNAc)2 (Glc)1 (Rib-ol)1 (P)3 (PP-Und)1; (Cho)4 (FucNAc4N)2 (GalNAc)4 (Glc)2 (Rib-ol)2 (*)1 (P)6 (PP-Und)1; (Cho)4 (DAG)1 (FucNAc4N)2 (GalNAc)4 (Glc)3 (Rib-ol)2 (*)1 (P)6

The pathway described above: Teichoic acid biosynthesis - Faucicola osloensis
KEGG pathway mos00552
Class: Metabolism > Glycan biosynthesis and metabolism

Teichoic acids (TAs) are a class of cell surface glycopolymers found in the cell wall of Gram-positive bacteria. They are anionic polymers consisting of glycerol phosphate (GroP) or ribitol phosphate (RboP) repeat units linked by phosphodiester bonds. There are two types of teichoic acids: wall teichoic acid (WTA), which is attached to peptidoglycan by a disaccharide linkage unit, and lipoteichoic acid (LTA), which is attached to the plasma membrane by the Glc-DAG anchor. The repat units of both WTA and LTA may further be modified by glycosyl residues and/or D-alanine esters, generating structural variations.

## Related pathways
* Glycerolipid metabolism; Terpenoid backbone biosynthesis
